Glycolate biosynthesis in Zoogloea oleivorans

Class: Organic acid metabolism. Proteins placed by automatic annotation (unreviewed entries).

Sub-pathway: glycolate from 2-phosphoglycolate
Step 1 of 1: phosphoglycolate phosphatase (EC 3.1.3.18). Genes: ETQ85_03895 (A0A6C2D427)
  2-phosphoglycolate + H2O = glycolate + phosphate [RHEA:14369]
